# Pyruvate metabolism - Aquabacter sp. L1I39
KEGG pathway aqi00620
Organism: Aquabacter sp. L1I39 (Prokaryotes > Bacteria > Alphaproteobacteria > Aquabacter)
Derived from the reference map by orthology, which does not show that the pathway is active here.
Class: Metabolism > Carbohydrate metabolism

## Pyruvate oxidation, pyruvate => acetyl-CoA (module M00307, complete in this genome)
Step 1: Pyruvate + Thiamin diphosphate => 2-(alpha-Hydroxyethyl)thiamine diphosphate. Pyruvate + Thiamin diphosphate <=> 2-(alpha-Hydroxyethyl)thiamine diphosphate + CO2 (R00014, EC 1.2.4.1). Catalysed by pyruvate dehydrogenase E1 component subunit alpha: pdhA (J5J86_15870); pyruvate dehydrogenase E1 component subunit beta: J5J86_15880; pyruvate dehydrogenase E1 component: J5J86_05900.
Step 2: 2-(alpha-Hydroxyethyl)thiamine diphosphate + Enzyme N6-(lipoyl)lysine <=> [Dihydrolipoyllysine-residue acetyltransferase] S-acetyldihydrolipoyllysine + Thiamin diphosphate (R03270, EC 1.2.4.1). Catalysed by pyruvate dehydrogenase E1 component subunit alpha: pdhA; pyruvate dehydrogenase E1 component subunit beta: J5J86_15880; pyruvate dehydrogenase E1 component: J5J86_05900.
Step 3: [Dihydrolipoyllysine-residue acetyltransferase] S-acetyldihydrolipoyllysine <=> Acetyl-CoA + Enzyme N6-(dihydrolipoyl)lysine. Acetyl-CoA + Enzyme N6-(dihydrolipoyl)lysine <=> CoA + [Dihydrolipoyllysine-residue acetyltransferase] S-acetyldihydrolipoyllysine (R02569, EC 2.3.1.12). Catalysed by pyruvate dehydrogenase E2 component (dihydrolipoyllysine-residue acetyltransferase): J5J86_10155, J5J86_15885.
  Alternative to steps 1-3: Pyruvate => Acetyl-CoA. Pyruvate + CoA + NAD+ <=> Acetyl-CoA + CO2 + NADH + H+ (R00209, EC 1.2.1.104). Catalysed by pyruvate dehydrogenase E1 component subunit alpha: pdhA; pyruvate dehydrogenase E1 component subunit beta: J5J86_15880; pyruvate dehydrogenase E1 component: J5J86_05900; dihydrolipoyl dehydrogenase: J5J86_11385, lpdA (J5J86_15895); pyruvate dehydrogenase E2 component (dihydrolipoyllysine-residue acetyltransferase): J5J86_10155, J5J86_15885.
Step 4: Enzyme N6-(dihydrolipoyl)lysine <=> Enzyme N6-(lipoyl)lysine. Enzyme N6-(dihydrolipoyl)lysine + NAD+ <=> Enzyme N6-(lipoyl)lysine + NADH + H+ (R07618, EC 1.8.1.4). Catalysed by dihydrolipoyl dehydrogenase: J5J86_11385, lpdA.

## Phosphate acetyltransferase-acetate kinase pathway, acetyl-CoA => acetate (module M00579, complete in this genome)
Step 1: Acetyl-CoA <=> Acetyl phosphate. Acetyl-CoA + Orthophosphate <=> CoA + Acetyl phosphate (R00230, EC 2.3.1.8). Catalysed by phosphate acetyltransferase: J5J86_05035.
Step 2: Acetyl phosphate <=> Acetate. ATP + Acetate <=> ADP + Acetyl phosphate (R00315, EC 2.7.2.1). Catalysed by acetate kinase: J5J86_05040.

## CAM (Crassulacean acid metabolism), dark (module M00168, complete in this genome)
Step 1: Phosphoenolpyruvate + CO2 => Oxaloacetate. Orthophosphate + Oxaloacetate <=> H2O + Phosphoenolpyruvate + CO2 (R00345, EC 4.1.1.31). Catalysed by phosphoenolpyruvate carboxylase: ppc (J5J86_07790).
Step 2: Oxaloacetate <=> (S)-Malate. (S)-Malate + NAD+ <=> Oxaloacetate + NADH + H+ (R00342, EC 1.1.1.37). Catalysed by malate dehydrogenase: mdh (J5J86_06135), J5J86_22935.

## CAM (Crassulacean acid metabolism), light (module M00169, complete in this genome)
Step 1: (S)-Malate <=> Pyruvate + CO2. (S)-Malate + NADP+ <=> Pyruvate + CO2 + NADPH + H+ (R00216, EC 1.1.1.40). Catalysed by malate dehydrogenase (oxaloacetate-decarboxylating)(NADP+): J5J86_04515, J5J86_09685.
Step 2: Pyruvate <=> Phosphoenolpyruvate. ATP + Pyruvate + Orthophosphate <=> AMP + Phosphoenolpyruvate + Diphosphate (R00206, EC 2.7.9.1). Catalysed by pyruvate, orthophosphate dikinase: J5J86_17465, J5J86_20110.

## Further reactions
  Phosphoenolpyruvate => Pyruvate. ATP + Pyruvate <=> ADP + Phosphoenolpyruvate (R00200, EC 2.7.1.40). Catalysed by pyruvate kinase: pyk (J5J86_19285), pyk (J5J86_21920).
  Acetyl phosphate => Acetate. Acetyl phosphate + H2O <=> Acetate + Orthophosphate (R00317, EC 3.6.1.7). Catalysed by acylphosphatase: J5J86_17090.
  Acetate <=> Acetyl-CoA. ATP + Acetate + CoA <=> ADP + Acetyl-CoA + Orthophosphate (R00229, EC 6.2.1.13). Catalysed by acetate---CoA ligase (ADP-forming): J5J86_00375.
  Acetate <=> Acetyl adenylate. ATP + Acetate <=> Diphosphate + Acetyl adenylate (R00316, EC 6.2.1.1). Catalysed by acetyl-CoA synthetase: J5J86_08575, J5J86_18690, acs (J5J86_20335), J5J86_23770.
  Acetyl adenylate <=> Acetyl-CoA. Acetyl adenylate + CoA <=> AMP + Acetyl-CoA (R00236, EC 6.2.1.1). Catalysed by acetyl-CoA synthetase: J5J86_08575, J5J86_18690, acs, J5J86_23770.
  Acetyl-CoA => Acetoacetyl-CoA. 2 Acetyl-CoA <=> CoA + Acetoacetyl-CoA (R00238, EC 2.3.1.9). Catalysed by acetyl-CoA C-acetyltransferase: J5J86_12945, J5J86_13400, J5J86_19755, J5J86_20870.
  Acetyl-CoA => (R)-2-Hydroxybutane-1,2,4-tricarboxylate. Acetyl-CoA + H2O + 2-Oxoglutarate <=> (R)-2-Hydroxybutane-1,2,4-tricarboxylate + CoA (R00271, EC 2.3.3.14). Catalysed by homocitrate synthase NifV: nifV (J5J86_02645).
  Acetyl-CoA => (S)-Malate. (S)-Malate + CoA <=> Acetyl-CoA + H2O + Glyoxylate (R00472, EC 2.3.3.9). Catalysed by malate synthase: J5J86_16735.
  Pyruvate => Acetate. Pyruvate + Ubiquinone + H2O <=> Acetate + Ubiquinol + CO2 (R03145, EC 1.2.5.1). Catalysed by pyruvate dehydrogenase (quinone): poxB (J5J86_03280), poxB (J5J86_20645).
  Acetate <=> Acetyl-CoA. Succinyl-CoA + Acetate <=> Acetyl-CoA + Succinate (R10343, EC 2.8.3.18). Catalysed by succinyl-CoA:acetate CoA-transferase: J5J86_21075.
  Acetyl-CoA => Malonyl-CoA. ATP + Acetyl-CoA + HCO3- <=> ADP + Orthophosphate + Malonyl-CoA (R00742, EC 6.4.1.2). Catalysed by acetyl-CoA carboxylase, biotin carboxylase subunit: J5J86_01515, accC (J5J86_08915); acetyl-CoA carboxylase carboxyl transferase subunit alpha: J5J86_04270; acetyl-CoA carboxylase carboxyl transferase subunit beta: J5J86_20045.
  Acetyl-CoA => alpha-Isopropylmalate. alpha-Isopropylmalate + CoA <=> Acetyl-CoA + 3-Methyl-2-oxobutanoic acid + H2O (R01213, EC 2.3.3.13). Catalysed by 2-isopropylmalate synthase: J5J86_09540, J5J86_16270.
  (R)-Lactate => Pyruvate. (R)-Lactate + 2 Ferricytochrome c <=> Pyruvate + 2 Ferrocytochrome c + 2 H+ (R00197, EC 1.1.2.4). Catalysed by D-lactate dehydrogenase (cytochrome): J5J86_10250, J5J86_11610.
  Oxaloacetate <=> Phosphoenolpyruvate. ATP + Oxaloacetate <=> ADP + Phosphoenolpyruvate + CO2 (R00341, EC 4.1.1.49). Catalysed by phosphoenolpyruvate carboxykinase (ATP): J5J86_03135.
  Phosphoenolpyruvate => Pyruvate. Nucleoside triphosphate + Pyruvate <=> NDP + Phosphoenolpyruvate (R02320, EC 2.7.1.40). Catalysed by pyruvate kinase: pyk.
  (S)-Malate <=> Fumarate. (S)-Malate <=> Fumarate + H2O (R01082, EC 4.2.1.2). Catalysed by fumarate hydratase, class I: J5J86_10430; fumarate hydratase, class II: fumC (J5J86_09680), fumC (J5J86_22940).
  (S)-Lactate => Pyruvate. (S)-Lactate + 2 Ferricytochrome c <=> Pyruvate + 2 Ferrocytochrome c + 2 H+ (R00196, EC 1.1.2.3). Catalysed by L-lactate dehydrogenase (cytochrome): lldD (J5J86_14750).
  Acetaldehyde <=> Acetate. Acetaldehyde + NAD+ + H2O <=> Acetate + NADH + H+ (R00710, EC 1.2.1.3). Catalysed by aldehyde dehydrogenase (NAD+): J5J86_10490, J5J86_17935.
  Acetaldehyde <=> Acetate. Acetaldehyde + NADP+ + H2O <=> Acetate + NADPH + H+ (R00711, EC 1.2.1.-). Catalysed by aldehyde dehydrogenase: J5J86_10195.
  Ethanol <=> Acetaldehyde. Ethanol + NAD+ <=> Acetaldehyde + NADH + H+ (R00754, EC 1.1.1.1). Catalysed by S-(hydroxymethyl)glutathione dehydrogenase / alcohol dehydrogenase: J5J86_12475; alcohol dehydrogenase, propanol-preferring: adhP (J5J86_10190), J5J86_19340.
  (R)-S-Lactoylglutathione => (R)-Lactate. (R)-S-Lactoylglutathione + H2O <=> Glutathione + (R)-Lactate (R01736, EC 3.1.2.6). Catalysed by hydroxyacylglutathione hydrolase: J5J86_02190, gloB (J5J86_11480).
  (R)-Lactaldehyde <=> Methylglyoxal. (R)-Lactaldehyde + NAD+ <=> Methylglyoxal + NADH + H+ (R02527, EC 1.1.1.79). Catalysed by glyoxylate/hydroxypyruvate reductase: J5J86_16360.
  (R)-S-Lactoylglutathione <=> Methylglyoxal. (R)-S-Lactoylglutathione <=> Glutathione + Methylglyoxal (R02530, EC 4.4.1.5). Catalysed by lactoylglutathione lyase: gloA (J5J86_10120).

## Modules complete in this genome
  Phosphate acetyltransferase-acetate kinase pathway, acetyl-CoA => acetate (M00579)
  CAM (Crassulacean acid metabolism), dark (M00168)
  Pyruvate oxidation, pyruvate => acetyl-CoA (M00307)
  CAM (Crassulacean acid metabolism), light (M00169)
